Plant polysaccharide degradation in Lelliottia amnigena
Subsystem of Lelliottia_amnigena_S31_bc31_testmultiplegenomes (TheMEMOLab/SalmonMicrobialGenomeAtlas_SMGA), a genome-scale metabolic model of Lelliottia amnigena. It holds 5 reactions and 16 genes.

- Water + Stachyose <-> D-Galactose + Raffinose in the cytosol. a-galactosidase (stachyose), encoded by Lelliottia_amnigena_S31_bc31__testmultiplegenomes.RAST.CDS.2310 or Lelliottia_amnigena_S31_bc31__testmultiplegenomes.RAST.CDS.2312 or Lelliottia_amnigena_S31_bc31__testmultiplegenomes.RAST.CDS.2309 or Lelliottia_amnigena_S31_bc31__testmultiplegenomes.RAST.CDS.2313 or Lelliottia_amnigena_S31_bc31__testmultiplegenomes.RAST.CDS.2314 or Lelliottia_amnigena_S31_bc31__testmultiplegenomes.RAST.CDS.2308 or Lelliottia_amnigena_S31_bc31__testmultiplegenomes.RAST.CDS.2311.
- Water + Raffinose -> D-Galactose + Sucrose in the cytosol. Raffinose galactohydrolase (EC 3.2.1, 3.2.1.22), encoded by Lelliottia_amnigena_S31_bc31__testmultiplegenomes.RAST.CDS.2313 or Lelliottia_amnigena_S31_bc31__testmultiplegenomes.RAST.CDS.2309 or Lelliottia_amnigena_S31_bc31__testmultiplegenomes.RAST.CDS.2312 or Lelliottia_amnigena_S31_bc31__testmultiplegenomes.RAST.CDS.2310 or Lelliottia_amnigena_S31_bc31__testmultiplegenomes.RAST.CDS.2311 or Lelliottia_amnigena_S31_bc31__testmultiplegenomes.RAST.CDS.2314 or Lelliottia_amnigena_S31_bc31__testmultiplegenomes.RAST.CDS.2308.
- Water + Sucrose -> D-Fructose + D-glucose in the cytosol. sucrose hydrolyzing enzyme (EC 2.4.1.10, 2.4.1.4, 2.4.1.9), encoded by Lelliottia_amnigena_S31_bc31__testmultiplegenomes.RAST.CDS.4986 or Lelliottia_amnigena_S31_bc31__testmultiplegenomes.RAST.CDS.4984 or Lelliottia_amnigena_S31_bc31__testmultiplegenomes.RAST.CDS.4985.
- Water + Raffinose -> D-Fructose + Melibiose in the cytosol. raffinose hydrolyzing enzyme (EC 3.2.1.26), encoded by Lelliottia_amnigena_S31_bc31__testmultiplegenomes.RAST.CDS.4891 or Lelliottia_amnigena_S31_bc31__testmultiplegenomes.RAST.CDS.4894 or Lelliottia_amnigena_S31_bc31__testmultiplegenomes.RAST.CDS.4892 or Lelliottia_amnigena_S31_bc31__testmultiplegenomes.RAST.CDS.4890 or Lelliottia_amnigena_S31_bc31__testmultiplegenomes.RAST.CDS.4898 or Lelliottia_amnigena_S31_bc31__testmultiplegenomes.RAST.CDS.4893.
- Water + Melibiose -> D-Galactose + D-glucose in the cytosol. a-galactosidase (melibiose) (EC 3.2.1.22), encoded by Lelliottia_amnigena_S31_bc31__testmultiplegenomes.RAST.CDS.2313 or Lelliottia_amnigena_S31_bc31__testmultiplegenomes.RAST.CDS.2312 or Lelliottia_amnigena_S31_bc31__testmultiplegenomes.RAST.CDS.2310 or Lelliottia_amnigena_S31_bc31__testmultiplegenomes.RAST.CDS.2309 or Lelliottia_amnigena_S31_bc31__testmultiplegenomes.RAST.CDS.2311 or Lelliottia_amnigena_S31_bc31__testmultiplegenomes.RAST.CDS.2314 or Lelliottia_amnigena_S31_bc31__testmultiplegenomes.RAST.CDS.2308.